Organism: Eragrostis curvula
Source: MapMan bin assignment (PLAZA 5.0)

Genes assigned to this bin (2):
- EJB05_38350
- EJB05_38268

MapMan bin: Protein translocation > endoplasmic reticulum > co-translational insertion system > SRP (signal recognition particle) complex > component SRP14
Identifier: 23.3.1.1.4
Parent bin: Protein translocation > endoplasmic reticulum > co-translational insertion system > SRP (signal recognition particle) complex
